Nitrate reduction (assimilation) in Lihuaxuella thermophila

Class: Nitrogen metabolism. Proteins placed by automatic annotation (unreviewed entries).

Other members. Genes: SAMN05444955_11844 (A0A1H8IM32)
